Lipoprotein biosynthesis (diacylglyceryl transfer) in Sebaldella termitidis ATCC 33386

Class: Protein modification. Proteins placed by automatic annotation (unreviewed entries).

Member: phosphatidylglycerol--prolipoprotein diacylglyceryl transferase (EC 2.5.1.145). Genes: lgt (Sterm_0388, D1AM04)
  L-cysteinyl-[prolipoprotein] + a 1,2-diacyl-sn-glycero-3-phospho-(1'-sn-glycerol) = an S-1,2-diacyl-sn-glyceryl-L-cysteinyl-[prolipoprotein] + sn-glycerol 1-phosphate + H(+) [RHEA:56712]
